Organism: Elaeis guineensis
Source: MapMan bin assignment (PLAZA 5.0)

Genes assigned to this bin (1):
- p5.00_sc00173_p0020

MapMan bin: Protein translocation > nucleus > nucleocytoplasmic transport > nuclear pore complex (NPC) > outer ring > scaffold nucleoporin (NUP107)
Identifier: 23.5.1.1.1.2
Parent bin: Protein translocation > nucleus > nucleocytoplasmic transport > nuclear pore complex (NPC) > outer ring
